Glutathione biosynthesis in Sphingobacterium wenxiniae

Class: Sulfur metabolism. Proteins placed by automatic annotation (unreviewed entries).

Sub-pathway: glutathione from L-cysteine and L-glutamate
Step 2 of 2: glutathione synthase (EC 6.3.2.3). Genes: gshB (SAMN05660206_102149, A0A1I6Q6R6)
  gamma-L-glutamyl-L-cysteine + glycine + ATP = glutathione + ADP + phosphate + H(+) [RHEA:13557]
